# Secondary metabolism > phenolics > flavonoid biosynthesis > flavones

Organism: Punica granatum
Source: MapMan bin assignment (PLAZA 5.0)

Secondary metabolism > phenolics > flavonoid biosynthesis > flavones > type-I flavone synthase (2):
PGR042G3715, PGR142G3963

Secondary metabolism > phenolics > flavonoid biosynthesis > flavones > type-II flavone synthase (2):
PGR083G1665, PGR102G2875

Identifier: 9.2.2.4
Parent bin: Secondary metabolism > phenolics > flavonoid biosynthesis
Child terms with annotated genes: Secondary metabolism > phenolics > flavonoid biosynthesis > flavones > type-I flavone synthase (2); Secondary metabolism > phenolics > flavonoid biosynthesis > flavones > type-II flavone synthase (2)
